Pathway: Carbon fixation in photosynthetic organisms - Rhodocyclaceae bacterium Thauera-like
KEGG pathway rbh00710
Organism: Rhodocyclaceae bacterium Thauera-like (Prokaryotes > Bacteria > Betaproteobacteria > unclassified Rhodocyclaceae)
Projected from a reference pathway through KEGG orthologs, so not all of it need apply to this organism.
Class: Metabolism > Energy metabolism

## CAM (Crassulacean acid metabolism), dark (module M00168, complete in this genome)
(1) Phosphoenolpyruvate + CO2 => Oxaloacetate. Orthophosphate + Oxaloacetate <=> H2O + Phosphoenolpyruvate + CO2 (R00345, EC 4.1.1.31). Catalysed by phosphoenolpyruvate carboxylase: B4966_12435.
(2) Oxaloacetate => (S)-Malate. (S)-Malate + NAD+ <=> Oxaloacetate + NADH + H+ (R00342, EC 1.1.1.37). Catalysed by malate dehydrogenase: B4966_07190.

## Reductive pentose phosphate cycle (Calvin cycle) (module M00165, partly present)
(1) CO2 + D-Ribulose 1,5-bisphosphate => 3-Phospho-D-glycerate. Reaction R00024. No gene is listed for this step.
(2) 3-Phospho-D-glycerate => 3-Phospho-D-glyceroyl phosphate. ATP + 3-Phospho-D-glycerate <=> ADP + 3-Phospho-D-glyceroyl phosphate (R01512, EC 2.7.2.3). Catalysed by phosphoglycerate kinase: B4966_03700.
(3) 3-Phospho-D-glyceroyl phosphate => D-Glyceraldehyde 3-phosphate. D-Glyceraldehyde 3-phosphate + Orthophosphate + NAD+ <=> 3-Phospho-D-glyceroyl phosphate + NADH + H+ (R01061, EC 1.2.1.12). Catalysed by glyceraldehyde 3-phosphate dehydrogenase (phosphorylating): B4966_03710.
(4) D-Glyceraldehyde 3-phosphate <=> Glycerone phosphate (R01015, EC 5.3.1.1). Catalysed by triosephosphate isomerase (TIM): B4966_04720.
(5) D-Glyceraldehyde 3-phosphate + Glycerone phosphate => D-Fructose 1,6-bisphosphate. D-Fructose 1,6-bisphosphate <=> Glycerone phosphate + D-Glyceraldehyde 3-phosphate (R01068, EC 4.1.2.13). Catalysed by fructose-bisphosphate aldolase, class II: B4966_03680.
(6) D-Fructose 1,6-bisphosphate => D-Fructose 6-phosphate. D-Fructose 1,6-bisphosphate + H2O <=> D-Fructose 6-phosphate + Orthophosphate (R00762, EC 3.1.3.11). Catalysed by fructose-1,6-bisphosphatase I: B4966_03245.
(7) D-Fructose 6-phosphate + D-Glyceraldehyde 3-phosphate <=> D-Erythrose 4-phosphate + D-Xylulose 5-phosphate (R01067, EC 2.2.1.1). Catalysed by transketolase: B4966_03715.
(8) D-Erythrose 4-phosphate + Glycerone phosphate => Sedoheptulose 1,7-bisphosphate. Sedoheptulose 1,7-bisphosphate <=> Glycerone phosphate + D-Erythrose 4-phosphate (R01829, EC 4.1.2.13). Catalysed by fructose-bisphosphate aldolase, class II: B4966_03680.
(9) From the product of step 7: D-Erythrose 4-phosphate + D-Fructose 6-phosphate => Sedoheptulose 7-phosphate + D-Glyceraldehyde 3-phosphate. Sedoheptulose 7-phosphate + D-Glyceraldehyde 3-phosphate <=> D-Erythrose 4-phosphate + D-Fructose 6-phosphate (R08575, EC 2.2.1.2). Catalysed by transaldolase: B4966_06405.
(10) From the product of step 8: Sedoheptulose 1,7-bisphosphate => Sedoheptulose 7-phosphate. Reaction R01845. No gene is listed for this step.
(11) Sedoheptulose 7-phosphate + D-Glyceraldehyde 3-phosphate <=> D-Ribose 5-phosphate + D-Xylulose 5-phosphate (R01641, EC 2.2.1.1). Catalysed by transketolase: B4966_03715.
(12) D-Ribose 5-phosphate <=> D-Ribulose 5-phosphate (R01056, EC 5.3.1.6). Catalysed by ribose 5-phosphate isomerase A: B4966_03765.
(13) From the product of step 11: D-Xylulose 5-phosphate => D-Ribulose 5-phosphate. D-Ribulose 5-phosphate <=> D-Xylulose 5-phosphate (R01529, EC 5.1.3.1). Catalysed by ribulose-phosphate 3-epimerase: B4966_11560.
(14) D-Ribulose 5-phosphate => D-Ribulose 1,5-bisphosphate. ATP + D-Ribulose 5-phosphate <=> ADP + D-Ribulose 1,5-bisphosphate (R01523, EC 2.7.1.19). Catalysed by phosphoribulokinase: B4966_03720.

## Further reactions
- (S)-Malate <=> Pyruvate + CO2. (S)-Malate + NADP+ <=> Pyruvate + CO2 + NADPH + H+ (R00216, EC 1.1.1.40). Catalysed by malate dehydrogenase (oxaloacetate-decarboxylating)(NADP+): B4966_13330, B4966_10985.

## Modules complete in this genome
- CAM (Crassulacean acid metabolism), dark (M00168)
